Tricarboxylic acid cycle in Halogranum gelatinilyticum

Class: Carbohydrate metabolism. Proteins placed by automatic annotation (unreviewed entries).

Sub-pathway: (S)-malate from fumarate
Step 1 of 1: fumarate hydratase (EC 4.2.1.2). Genes: fumC (SAMN04487949_1412, A0A1G9SLU0)
  (S)-malate = fumarate + H2O [RHEA:12460]

Sub-pathway: isocitrate from oxaloacetate
Step 1 of 2: citrate synthase (unknown stereospecificity) (EC 2.3.3.16); citrate (Si)-synthase (EC 2.3.3.1). Genes: SAMN04487949_0661 (A0A1G9Q441)
  oxaloacetate + acetyl-CoA + H2O = citrate + CoA + H(+) [RHEA:16845]

Sub-pathway: succinate from succinyl-CoA (ligase route)
Step 1 of 1: succinate--CoA ligase (ADP-forming) (EC 6.2.1.5); succinate--CoA ligase (GDP-forming) (EC 6.2.1.4). Genes: sucD (SAMN04487949_1730, A0A1G9TDR0), sucC (SAMN04487949_1729, A0A1G9TE00)
  succinate + ATP + CoA = succinyl-CoA + ADP + phosphate [RHEA:17661]
  GTP + succinate + CoA = succinyl-CoA + GDP + phosphate [RHEA:22120]
